1241982.8 (emmamglass/ProbioticsAndWomensHealth): Tyrosine metabolism
Organism: Chryseobacterium nakagawai
10 reactions and 15 genes.
The model file names no subsystems; reactions are grouped by the subsystem or pathway that their identifiers have in BiGG, VMH, KEGG or MetaCyc, so a group may be only a fragment of its pathway.
The model names genes by KEGG entries, such as cnk:EG343_19155. These are probably homologs, not this organism's own genes.

1. Homogentisate 1,2-dioxygenase (rxn32572_c), EC 1.13.11.5
   Homogentisate + O2 => 4-Maleylacetoacetate + H+  (cytosol)
   Genes: cnk:EG343_19155

2. Gentisate:oxygen 1,2-oxidoreductase (decyclizing) (rxn01919_c), EC 1.13.11.4
   Gentisate + O2 => Maleylpyruvate + H+  (cytosol)
   Genes: mgo:AFA91_26575

3. 3,4-Dihydroxy-L-Phenylalanine:Oxygen 4,5-Oxidoreductase (Recyclizing) (rxn01494_c), EC 1.13.11.-, 1.13.11.29
   L-Dopa + O2 => 4-(L-Alanin-3-yl)-2-hydroxy-cis,cis-muconate 6-semialdehyde + H+  (cytosol)
   Genes: cnk:EG343_17550 or mtv:RVBD_0781

4. L Tyrosine Carboxy Lyase Tyramine Forming (rxn31401_c), EC 4.1.1.25, 4.1.1.28
   L-Tyrosine + H+ => Tyramine + CO2  (cytosol)
   Genes: mbry:B1812_02640

5. 3,4-Dihydroxy-L-Phenylalanine Carboxy-Lyase (rxn01499_c), EC 4.1.1.25, 4.1.1.28
   H+ + L-Dopa => Dopamine + CO2  (cytosol)
   Genes: mbry:B1812_02640

6. 3,4-Dihydroxyphenylglycolaldehyde Reductase (rxn38318_c), EC 1.1.1.1
   3,4-Dihydroxymandelaldehyde + NADH + H+ <=> 3,4-Dihydroxyphenylethyleneglycol + NAD  (cytosol)
   Genes: msal:DSM43276_04508 or bal:BACI_c34570 or cben:EG339_10530 or cnk:EG343_02965 or cnk:EG343_07560 or rpc:RPC_2974

7. 4-Fumarylacetoacetate fumarylhydrola (rxn38106_c), EC 3.7.1.2
   Fumarylacetoacetate + H2O => H+ + Fumarate + Acetoacetate  (cytosol)
   Genes: cnk:EG343_19125

8. 5-Carboxymethyl-2-Hydroxymuconate Delta2,Delta4-2-Oxo,Delta3-Isomerase (rxn03040_c), EC 5.3.3.10
   5-Carboxymethyl-2-hydroxymuconate <=> 5-Carboxy-2-oxohept-3-enedioate  (cytosol)
   Genes: cnk:EG343_10555

9. 3-Fumarylpyruvate Fumarylhydrolase (rxn00801_c), EC 3.7.1.-, 3.7.1.20, 3.7.1.5
   3-Fumarylpyruvate + H2O => Pyruvate + H+ + Fumarate  (cytosol)
   Genes: sdj:NCTC13534_04674

10. L-Tyrosine Phenol-Lyase (Deaminating; Pyruvate-Forming) (rxn00521_c), EC 4.1.99.2
   H2O + L-Tyrosine => Phenol + NH3 + Pyruvate  (cytosol)
   Genes: cnk:EG343_13340

Genes: cnk:EG343_19155, mgo:AFA91_26575, cnk:EG343_17550, mtv:RVBD_0781, mbry:B1812_02640, msal:DSM43276_04508, bal:BACI_c34570, cben:EG339_10530, cnk:EG343_02965, cnk:EG343_07560, rpc:RPC_2974, cnk:EG343_19125, cnk:EG343_10555, sdj:NCTC13534_04674, cnk:EG343_13340